Pyridoxal 5'-phosphate biosynthesis in Nocardioides luti

Class: Cofactor biosynthesis. Proteins placed by automatic annotation (unreviewed entries).

Member: pyridoxal 5'-phosphate synthase (glutamine hydrolyzing) (EC 4.3.3.6). Genes: pdxS (H5V45_19550, A0A7X0RJX7)
  aldehydo-D-ribose 5-phosphate + D-glyceraldehyde 3-phosphate + L-glutamine = pyridoxal 5'-phosphate + L-glutamate + phosphate + 3 H2O + H(+) [RHEA:31507]
Member: pyridoxal 5'-phosphate synthase (glutamine hydrolyzing) (EC 4.3.3.6); glutaminase (EC 3.5.1.2). Genes: pdxT (H5V45_19520, A0A7X0RLZ2)
  aldehydo-D-ribose 5-phosphate + D-glyceraldehyde 3-phosphate + L-glutamine = pyridoxal 5'-phosphate + L-glutamate + phosphate + 3 H2O + H(+) [RHEA:31507]
  L-glutamine + H2O = L-glutamate + NH4(+) [RHEA:15889]
